Organism: Calamus simplicifolius
Source: MapMan bin assignment (PLAZA 5.0)

Genes assigned to this bin (14):
CALSI_Maker00000989, CALSI_Maker00005060, CALSI_Maker00010375, CALSI_Maker00012785, CALSI_Maker00015929, CALSI_Maker00019058, CALSI_Maker00024034, CALSI_Maker00024044, CALSI_Maker00032441, CALSI_Maker00034493, CALSI_Maker00035483, CALSI_Maker00038907, CALSI_Maker00039763, CALSI_Maker00042568

MapMan bin: Protein homeostasis > proteolysis > serine-type peptidase activities > S1-class protease (Deg)
Identifier: 19.4.2.3
Parent bin: Protein homeostasis > proteolysis > serine-type peptidase activities
